Organism: Ruegeria pomeroyi DSS-3
Source: RPOM246200Cyc 24.0 (computationally predicted pathway/genome database)

Reactions in order:
1. L-aspartate + dioxygen => H+ + 2-iminosuccinate + hydrogen peroxide (EC 1.4.3.16)
   enzyme: L-aspartate oxidase, encoded by SPO_RS16430
2. 2-iminosuccinate + glycerone phosphate => quinolinate + 2 H2O + phosphate (EC 2.5.1.72)
   enzyme: quinolinate synthetase, encoded by SPO_RS16425
3. 5-phospho-α-D-ribose 1-diphosphate + quinolinate + 2 H+ => β-nicotinate D-ribonucleotide + diphosphate + CO2 (EC 2.4.2.19)
   enzyme: nicotinate-nucleotide diphosphorylase (carboxylating), encoded by SPO_RS16435
4. β-nicotinate D-ribonucleotide + ATP + H+ => nicotinate adenine dinucleotide + diphosphate (EC 2.7.7.18)
   enzyme: nicotinate-nicotinamide nucleotide adenylyltransferase, encoded by SPO_RS02270
5. ammonium + ATP + nicotinate adenine dinucleotide => H+ + AMP + diphosphate + NAD+ (EC 6.3.1.5)
   enzyme: NAD+ synthase, encoded by SPO_RS02155
6. ATP + nicotinate adenine dinucleotide + L-glutamine + H2O => H+ + L-glutamate + AMP + diphosphate + NAD+ (EC 6.3.5.1)
   enzyme: NAD+ synthetase, glutamine dependent, encoded by SPO_RS02155; evidence: computational, PMID 15189570
   follows step 4

Genes (5): SPO_RS16430, SPO_RS16425, SPO_RS16435, SPO_RS02270, SPO_RS02155

The pathway described above is: NAD biosynthesis I (from aspartate)

Identifier: PYRIDNUCSYN-PWY
Synonyms: nicotinamide adenine dinucleotide biosynthesis
Pathway class: NAD Biosynthesis
Evidence: computational
